Organism: Ancylobacter rudongensis. Proteins placed by automatic annotation (unreviewed entries).

Member: ribonucleoside-diphosphate reductase (EC 1.17.4.1). Genes: SAMN05660859_1273 (A0A1G4QKC0), SAMN05660859_1272 (A0A1G4QKX9)
  a 2'-deoxyribonucleoside 5'-diphosphate + [thioredoxin]-disulfide + H2O = a ribonucleoside 5'-diphosphate + [thioredoxin]-dithiol [RHEA:23252]
Other members. Genes: SAMN05660859_0135 (A0A1G4UQR2)

Pathway: DNA replication (genetic information processing) in Ancylobacter rudongensis.
